Organism: [Clostridium] saccharolyticum WM1. Proteins placed by automatic annotation (unreviewed entries).

Member: glycerol-3-phosphate dehydrogenase [NAD(P)(+)] (EC 1.1.1.94); glycerol-3-phosphate dehydrogenase (NAD(+)) (EC 1.1.1.8). Genes: gpsA (Closa_2095, D9R224)
  sn-glycerol 3-phosphate + NAD(+) = dihydroxyacetone phosphate + NADH + H(+) [RHEA:11092]
  sn-glycerol 3-phosphate + NADP(+) = dihydroxyacetone phosphate + NADPH + H(+) [RHEA:11096]

Pathway: glycerophospholipid metabolism (membrane lipid metabolism) in [Clostridium] saccharolyticum WM1.
